Organism: Microbispora triticiradicis. Proteins placed by automatic annotation (unreviewed entries).

Sub-pathway: L-glutamate 5-semialdehyde from L-glutamate
Step 1 of 2: glutamate 5-kinase (EC 2.7.2.11). Genes: proB (FED44_34905, A0A5R8YH38)
  L-glutamate + ATP = L-glutamyl 5-phosphate + ADP [RHEA:14877]
Step 2 of 2: glutamate-5-semialdehyde dehydrogenase (EC 1.2.1.41). Genes: proA (FED44_34910, A0A5R8YGZ7)
  L-glutamate 5-semialdehyde + phosphate + NADP(+) = L-glutamyl 5-phosphate + NADPH + H(+) [RHEA:19541]

Sub-pathway: L-proline from L-glutamate 5-semialdehyde
Step 1 of 1: pyrroline-5-carboxylate reductase (EC 1.5.1.2). Genes: proC (FED44_01610, A0A5R8ZKD6)
  L-proline + NAD(+) = (S)-1-pyrroline-5-carboxylate + NADH + 2 H(+) [RHEA:14105]
  L-proline + NADP(+) = (S)-1-pyrroline-5-carboxylate + NADPH + 2 H(+) [RHEA:14109]

Not placed at a step:
Other members. Genes: rocD (FED44_17885, A0A5R8YZC8)

Pathway: L-proline biosynthesis (amino-acid biosynthesis) in Microbispora triticiradicis.
